A KEGG organism pathway
Organism: Opacimonas immobilis (Prokaryotes > Bacteria > other Gammaproteobacteria > Opacimonas)
Genes are placed on KEGG's reference pathway by orthology. The organism may not use every step.
Only part of this genome's gene assignments is listed here.

Reactions:
  L-Methionine => S-Adenosyl-L-methionine. Orthophosphate + Diphosphate + S-Adenosyl-L-methionine <=> ATP + L-Methionine + H2O (R00177, EC 2.5.1.6). Catalysed by S-adenosylmethionine synthetase: metK (ACM613_05570).
  3-Dehydroshikimate => 3,5-Dehydroshikimate. 3-Dehydroshikimate + NADP+ <=> 3,5-Dehydroshikimate + NADPH + H+ (R12885, EC 1.1.1.25). Catalysed by shikimate dehydrogenase: aroE (ACM613_03420).

The pathway described above: Biosynthesis of various plant secondary metabolites - Opacimonas immobilis
KEGG pathway oim00999
Class: Metabolism > Biosynthesis of other secondary metabolites
